L-valine biosynthesis in Legionella israelensis

Class: Amino-acid biosynthesis. Proteins placed by automatic annotation (unreviewed entries).

Sub-pathway: L-valine from pyruvate
Step 4 of 4: branched-chain-amino-acid transaminase (EC 2.6.1.42). Genes: ala_2 (Lisr_2137, A0A0W0VED6)
  L-isoleucine + 2-oxoglutarate = (S)-3-methyl-2-oxopentanoate + L-glutamate [RHEA:24801]
  L-leucine + 2-oxoglutarate = 4-methyl-2-oxopentanoate + L-glutamate [RHEA:18321]
  L-valine + 2-oxoglutarate = 3-methyl-2-oxobutanoate + L-glutamate [RHEA:24813]
